One subsystem of Path2Models BMID000000140800, a genome-scale metabolic model of Pseudovibrio sp. (strain FO-BEG1): 10 reactions and 6 genes.
The model assigns no subsystems; reactions are grouped by the KEGG pathway of their KEGG reaction, so a group may be only a fragment of its pathway. Arrows are two-way because the pipeline did not curate directions.

1. ATP:FMN adenylyltransferase, EC 2.7.7.2
   H(+) + ATP + flavin mononucleotide <-> diphosphate(3-) + FAD  (intracellular)
   Genes: PSE_1503
   KEGG R00161

2. GTP 7,8-8,9-dihydrolase (diphosphate-forming), EC 3.5.4.25
   3 H2O + GTP <-> 2 H(+) + diphosphate(3-) + formate + 2,5-diamino-4-hydroxy-6-(5-phosphonatoribosylamino)pyrimidine(3-)  (intracellular)
   Genes: PSE_1646
   KEGG R00425

3. 2,5-Diamino-6-hydroxy-4-(5-phosphoribosylamino)-pyrimidine 2-aminohydrolase, EC 3.5.4.26
   H(+) + H2O + 2,5-diamino-4-hydroxy-6-(5-phosphonatoribosylamino)pyrimidine(3-) <-> NH4(+) + 5-amino-6-(5-phospho-D-ribosylamino)uracil  (intracellular)
   Genes: PSE_3586
   KEGG R03459

4. 5-amino-6-(5-phosphoribitylamino)uracil:NADP+ 1'-oxidoreductase, EC 1.1.1.193
   H(+) + 5-amino-6-(5-phospho-D-ribosylamino)uracil + NADPH <-> 5-amino-6-(5-phospho-D-ribitylamino)uracil + NADP(+)  (intracellular)
   Genes: PSE_3586
   KEGG R03458

5. D-ribulose 5-phosphate formate-lyase (L-3,4-dihydroxybutan-2-one 4-phosphate-forming), EC 4.1.99.12
   H(+) + 1-deoxy-L-glycero-tetrulose 4-phosphate + formate <-> D-ribulose 5-phosphate(2-)  (intracellular)
   Genes: PSE_1646
   KEGG R07281

6. ATP:riboflavin 5'-phosphotransferase, EC 2.7.1.26
   H(+) + flavin mononucleotide + ADP <-> riboflavin + ATP  (intracellular)
   Genes: PSE_1503
   KEGG R00549

7. 6,7-Dimethyl-8-(1-D-ribityl)lumazine:6,7-dimethyl-8-(1-D-ribityl)lumazine 2,3-butanediyltransferase, EC 2.5.1.9
   H(+) + riboflavin + 5-amino-6-(D-ribitylamino)uracil <-> H(+) + 2 6,7-dimethyl-8-(1-D-ribityl)lumazine  (intracellular)
   Genes: PSE_3585
   KEGG R00066

8. 5-amino-6-(D-ribitylamino)uracil butanedionetransferase, EC 2.5.1.78, 2.5.1.9
   H(+) + 6,7-dimethyl-8-(1-D-ribityl)lumazine + 2 H2O + phosphate <-> H(+) + 1-deoxy-L-glycero-tetrulose 4-phosphate + 5-amino-6-(D-ribitylamino)uracil  (intracellular)
   Genes: PSE_3584
   KEGG R04457

9. CTP:riboflavin 5'-phosphotransferase, EC 2.7.1.161
   H(+) + CDP + flavin mononucleotide <-> riboflavin + CTP(3-)  (intracellular)
   Genes: PSE_1503
   KEGG R08574

10. R09083, EC 1.14.99.40
   5,6-dimethylbenzimidazole + H2O + D-erythrose 4-phosphate(2-) <-> FMNH2 + dioxygen  (intracellular)
   Genes: PSE_4445
   KEGG R09083

Genes: PSE_1646, PSE_1503, PSE_3586, PSE_3584, PSE_3585, PSE_4445

Subsystem: Riboflavin metabolism